mRNA surveillance pathway - Candida orthopsilosis
KEGG pathway cot03015
Organism: Candida orthopsilosis (Eukaryotes > Fungi > Ascomycetes > Pichiomycetes)
Genes are placed on KEGG's reference pathway by orthology. The organism may not use every step.
Class: Genetic Information Processing > Translation

The mRNA surveillance pathway is a quality control mechanism that detects and degrades abnormal mRNAs. These pathways include nonsense-mediated mRNA decay (NMD), nonstop mRNA decay (NSD), and no-go decay (NGD). NMD is a mechanism that eliminates mRNAs containing premature translation-termination codons (PTCs). In vertebrates, PTCs trigger efficient NMD when located upstream of an exon junction complex (EJC). Upf3, together with Upf1 and Upf2, may signal the presence of the PTC to the 5'end of the transcript, resulting in decapping and rapid exonucleolytic digestion of the mRNA. In the NSD pathway, which targets mRNAs lacking termination codons, the ribosome is believed to translate through the 3' untranslated region and stall at the end of the poly(A) tail. NSD involves an eRF3-like protein, Ski7p, which is hypothesized to bind the empty A site of the ribosome and recruit the exosome to degrade the mRNA from the 3' end. NGD targets mRNAs with stalls in translation elongation for endonucleolytic cleavage in a process involving the Dom34 and Hbs1 proteins.

Interactions and regulation (reference wiring, genes placed by orthology)
CORT_0A06490 [NCBP1] binds CORT_0B06790 [NCBP2] and CORT_0E06200 [UPF1].
CORT_0D06780 [CLP1] binds CORT_0F03090 [PCF11].
The complex of CORT_0F00810 [FIP1L1] + CORT_0B05970 [CPSF3] + CORT_0B03940 [CPSF2] + CORT_0E03270 [CPSF1] + CORT_0A10290 [CPSF4] binds the complex of CORT_0A08500 [PFS2] + CORT_0A07970 [WDR82] + CORT_0E02730 [MPE1] + CORT_0G01970 [PPP1C]/CORT_0G02360 [PPP1C]/CORT_0H02080 [PPP1C] + CORT_0A02370 [SSU72].
CORT_0D02340 [NXF] binds CORT_0C07220 [MTR2].
CORT_0H00870 [SYMPK] binds the complex of CORT_0B08010 [CSTF2]/CORT_0D01270 [CSTF2] + CORT_0A11390 [CSTF3].
CORT_0C04790 [MSI] binds CORT_0B09820 [PABPC].
CORT_0A09460 [ETF1] binds the complex of CORT_0E06200 [UPF1] + CORT_0A10790 [UPF2] + CORT_0D06400 [UPF3].
The complex of CORT_0E06200 [UPF1] + CORT_0A10790 [UPF2] + CORT_0D06400 [UPF3] binds CORT_0C05370 [ERF3].
CORT_0C05370 [ERF3] binds CORT_0B09820 [PABPC].
CORT_0G03730 [HBS1] binds CORT_0A02590 [PELO].

Genes
CORT_0A06490: Gcr3 protein [K12882]
CORT_0B06790: Cbc2 protein [K12883]
CORT_0D06400: hypothetical protein [K14328]
CORT_0B08600: Fal1 protein [K13025; EC 5.6.2.7]
CORT_0A04630: hypothetical protein [K12881]
CORT_0C03810: Yra1 protein [K12881]
CORT_0C01590: Dbp5 protein [K18655; EC 5.6.2.7]
CORT_0B04790: Gle1 nucleoporin [K18723]
CORT_0D02340: Mex67 nuclear export protein [K14284]
CORT_0C07220: Mtr2 nuclear export protein [K14543]
CORT_0E02230: Sub2 TREX complex component [K12812; EC 5.6.2.7]
CORT_0C01020: Abd1 SAM-dependent-RNA (guanine-N7-)-methyltransferase [K00565; EC 2.1.1.56]
CORT_0C05430: hypothetical protein [K14396]
CORT_0H00680: cytoplasmic RNA-binding protein [K14396]
CORT_0E05710: Pap1 poly(A) polymerase [K14376; EC 2.7.7.19]
CORT_0D06780: cleavage factor I subunit [K14399; EC 2.7.1.78]
CORT_0F03090: transcription factor [K14400]
CORT_0E03270: mRNA cleavage and polyadenylation factor [K14401]
CORT_0B03940: mRNA cleavage and polyadenlylation factor [K14402]
CORT_0B05970: endoribonuclease [K14403; EC 3.1.27.-]
CORT_0A10290: Yth1 mRNA cleavage and polyadenylation specificity factor [K14404]
CORT_0F00810: pre-mRNA polyadenylation factor [K14405]
CORT_0E02730: cleavage and polyadenylation factor [K15541]
CORT_0A08500: Pfs2 protein [K15542]
CORT_0A07970: Swd2 protein [K14962]
CORT_0G01970: Glc7 serine/threonine phosphatase [K06269; EC 3.1.3.16]
CORT_0G02360: Ppz1 protein phosphatase [K06269; EC 3.1.3.16]
CORT_0H02080: Sal6 protein phosphatase [K06269; EC 3.1.3.16]
CORT_0A02370: Ssu72 protein [K15544; EC 3.1.3.16]
CORT_0B08010: Rna15 protein [K14407]
CORT_0D01270: hypothetical protein [K14407]
CORT_0A11390: Rna14 protein [K14408]
CORT_0H00870: pre-tRNA processing protein [K06100]
CORT_0C04790: hypothetical protein [K14411]
CORT_0B09820: poly(A)-binding protein [K13126]
CORT_0A09460: Erf1 translation release factor 1 [K03265]
CORT_0C05370: Sup35 translation factor eRF3 [K03267]
CORT_0E06200: Nam7 protein [K14326; EC 5.6.2.5, 5.6.2.3]
CORT_0A10790: Nmd2 protein [K14327]
CORT_0D07100: Pph21 protein phosphatase [K04382; EC 3.1.3.16]
CORT_0C00440: Tpd3 protein [K03456]
CORT_0A07080: Cdc55 protein [K04354]
CORT_0B05790: Rts1 serine/threonine-protein phosphatase B-type regulatory subunit [K11584]
CORT_0G03730: Hbs1 protein [K14416]
CORT_0A02590: hypothetical protein [K06965]
